UMP biosynthesis via salvage pathway in Nocardia cerradoensis

Class: Pyrimidine metabolism. Proteins placed by automatic annotation (unreviewed entries).

Other members. Genes: upp (B7C42_02420, A0A231H8V1)
